One subsystem of 16bestgem Heterosigma akashiwo, a genome-scale metabolic model of Heterosigma akashiwo: 4 reactions and 17 genes.

1. Biotin holoenzyme synthetase
   a [biotin carboxyl-carrier protein]-L-lysine + biotin + ATP -> diphosphate + AMP + a [biotin carboxyl-carrier protein]-N6-biotinyl-L-lysine + H+  (cytosol)
   Genes: (H_akashiwo_Contig426_19_1) or (H_akashiwo_Contig1142_11_1) or (H_akashiwo_Contig579_7_1)

2. RXN-7101
   2 a [biotin carboxyl-carrier protein]-N6-biotinyl-L-lysine -> a [biotin carboxyl-carrier-protein dimer]-N6-biotinyl-L-lysine  (cytosol)

3. biotin carboxylase
   hydrogencarbonate + a [biotin carboxyl-carrier-protein dimer]-N6-biotinyl-L-lysine + ATP -> phosphate + a [carboxyl-carrier protein dimer]-N6-carboxybiotinyl-L-lysine + ADP + H+  (cytosol)
   Genes: (H_akashiwo_Contig2263_1_2) or (H_akashiwo_Contig1411_4_1 and H_akashiwo_Contig287_1_1) or (H_akashiwo_Contig936_8_1 and H_akashiwo_Contig1125_1_1) or (H_akashiwo_Contig1772_1_1) or (H_akashiwo_Contig1772_1_1 and H_akashiwo_Contig2263_1_2 and H_akashiwo_Contig2263_2_1) or (H_akashiwo_Contig2263_2_1 and H_akashiwo_Contig2263_1_2) or (H_akashiwo_Contig1758_9_1 and H_akashiwo_Contig2095_2_1) or (H_akashiwo_Contig328_12_1)

4. RXN0-5055
   acetyl-CoA + a [carboxyl-carrier protein dimer]-N6-carboxybiotinyl-L-lysine -> malonyl-CoA + a [biotin carboxyl-carrier-protein dimer]-N6-biotinyl-L-lysine  (cytosol)
   Genes: (H_akashiwo_Contig144_22_2) or (H_akashiwo_Contig1411_4_1 and H_akashiwo_Contig287_1_1) or (H_akashiwo_Contig936_8_1 and H_akashiwo_Contig1125_1_1) or (H_akashiwo_Contig2263_1_2) or (H_akashiwo_Contig1772_1_1) or (H_akashiwo_Contig2263_2_1 and H_akashiwo_Contig2263_1_2) or (H_akashiwo_Contig616_1_1 and H_akashiwo_Contig616_2_1) or (H_akashiwo_Contig1772_1_1 and H_akashiwo_Contig2263_1_2 and H_akashiwo_Contig2263_2_1) or (H_akashiwo_Contig616_2_1) or (H_akashiwo_Contig2989_3_1)

Subsystem: biotin-carboxyl carrier protein assembly